EMBL GEMs Flavobacterium hydatis DSM 2063: genome-scale metabolic model of Flavobacterium hydatis DSM 2063
Built automatically with CarveMe from the RefSeq genome (Machado et al. 2018, PMID 30192979).

The model has 1581 reactions, 1153 metabolites and 697 genes. Metabolites by compartment: cytosol 815, periplasm 187, extracellular space 151.
The model file names no subsystems; reactions are grouped by the subsystem or pathway that their identifiers have in BiGG, VMH, KEGG or MetaCyc, so a group may be only a fragment of its pathway.

Subsystems (reactions, genes):
- Exchange and demand reactions: 154, 0
- Transport, Inner Membrane: 137, 42
- Cofactor and Prosthetic Group Biosynthesis: 124, 103
- Cell Envelope Biosynthesis: 102, 38
- Glycerophospholipid metabolism: 94, 13
- Nucleotide Salvage Pathway: 88, 43
- Transport, Outer Membrane Porin: 76, 7
- Alternate Carbon Metabolism: 67, 58
- Transport: 61, 36
- Membrane Lipid Metabolism: 45, 28
- Transport, extracellular: 44, 20
- Murein Recycling: 33, 18
- Arginine and proline metabolism: 26, 24
- Purine and Pyrimidine Biosynthesis: 22, 21
- Inorganic Ion Transport and Metabolism: 22, 14
- Reactions with no subsystem: 22, 16
- Tyrosine, Tryptophan, and Phenylalanine Metabolism: 21, 25
- Valine, leucine, and isoleucine metabolism: 19, 18
- Methionine Metabolism: 19, 16
- Glycolysis / Gluconeogenesis: 19, 20
- Oxidative Phosphorylation: 18, 16
- Transport, Outer Membrane: 17, 4
- Lysine metabolism: 16, 8
- Histidine metabolism: 14, 14
- Citric Acid Cycle: 13, 15
- Cysteine Metabolism: 13, 23
- Threonine and Lysine Metabolism: 12, 17
- Folate Metabolism: 11, 8
- Amino acids and related molecules: 11, 7
- Lipopolysaccharide Biosynthesis / Recycling: 11, 13
- Nitrogen metabolism: 10, 7
- Alanine and Aspartate Metabolism: 10, 15
- Pentose phosphate pathway: 10, 14
- Membrane Metabolism: 10, 2
- Pyruvate metabolism: 9, 9
- Murein Biosynthesis: 9, 6
- Glycine and Serine Metabolism: 8, 11
- Lipids: 7, 7
- Anaplerotic Reactions: 7, 8
- NAD Metabolism: 7, 6
- 4 hydroxyphenylacetate catabolism: 6, 2
- Tyrosine metabolism: 6, 4
- Glutamate metabolism: 6, 9
- Amino Acid Metabolism: 5, 2
- Sulfur metabolism: 5, 4
- Vitamins and Cofactor Biosynthesis: 4, 3
- Lysine biosynthesis: 4, 3
- Nucleotide Metabolism: 4, 4
- Methylglyoxal Metabolism: 4, 7
- Energy Metabolism: 4, 4
- Pyrimidine metabolism: 4, 3
- Valine, leucine and isoleucine degradation: 4, 3
- Fatty acid synthesis: 4, 2
- Fatty Acid Degradation: 3, 4
- Riboflavin metabolism: 3, 3
- Nucleotides and nucleic acids: 3, 3
- TCA cycle: 3, 4
- Purine metabolism: 3, 2
- Starch and sucrose metabolism: 3, 4
- Sterol Biosynthesis: 3, 2
- Fatty acid activation: 3, 1
- Carbohydrates and related molecules: 3, 2
- Central Metabolism: 3, 6
- Galactose metabolism: 3, 1
- Glyoxylate and dicarboxylate metabolism: 3, 3
- Glycine, serine, alanine, and threonine metabolism: 3, 2
- Mannan Metabolism: 3, 1
- Butanoate metabolism: 2, 3
- Glycerolipid metabolism: 2, 4
- Aromatic Compound degradation: 2, 1
- Other Amino Acid Metabolism: 2, 3
- Polyprenyl Metabolism: 2, 1
- Glucan Metabolism: 2, 1
- Glutathione metabolism: 2, 1
- Respiratory chain: 2, 2
- Biomass and maintenance functions: 2, 3
- Gluconeogenesis: 2, 1
- Respiration: 2, 2
- Xylan Metabolism: 2, 1
- Ubiquinone and other terpenoid-quinone biosynthesis: 1, 1
- Urea cycle and metabolism of amino groups: 1, 1
- Carbohydrate Metabolism: 1, 1
- Propanoate metabolism: 1, 1
- Thiamine metabolism: 1, 0
- IMP Biosynthesis: 1, 2
- 1 2 Propanediol Catabolism: 1, 0
- Redox Metabolism: 1, 1
- Tryptophan metabolism: 1, 1
- Starch metabolism: 1, 1
- Phenylalanine, tyrosine and tryptophan biosynthesis: 1, 2
- Transport, ABC system: 1, 0
- Alternate Carbon and Nitrogen source, Amines and Polyamines Metabolism: 1, 1
- Folate biosynthesis: 1, 1
- UTP/CTP de novo Synthesis: 1, 1
- Tetrahydrobiopterin: 1, 1
- Fatty Acid Metabolism: 1, 0
- Putative Transporters: 1, 0
- Glyoxylate Metabolism: 1, 0
- Glycogen Metabolism: 1, 1
- Terpenoid backbone biosynthesis: 1, 1
- Fatty acid elongation: 1, 2
- Laminarine Metabolism: 1, 1
- Nicotinate and nicotinamide metabolism: 1, 1
- Other: 1, 0
- Nitrite metabolism: 1, 1
- Aromatic Acid Breakdown: 1, 1
- Homogentisate Pathway: 1, 1
- Vitamin B6 metabolism: 1, 1
- Pyridoxine Metabolism: 1, 1
- Raffinose Metabolism: 1, 1
- Alternate Carbon source: 1, 1
- Nucleotides: 1, 2
- FUM transport: 1, 1
- SUC transport: 1, 0
- Cofactor and Prosthetic Group Metabolism: 1, 3
- Aminosugar metabolism: 1, 2

Biomass reaction Biomass reaction: 0.000215957 10-Formyltetrahydrofolate + 0.497466 L-Alanine + 0.000215957 S-Adenosyl-L-methionine + 0.286451 L-Arginine + 0.233442 L-Asparagine + 0.233442 L-Aspartate + 52.4155 ATP + 0.00504062 Calcium + 0.00504062 Chloride + 0.000557809 Coenzyme A + 9.68419e-05 Co2+ + 0.129292 CTP + 0.000686609 Cu2+ + 0.0886878 L-Cysteine + 0.0253397 DATP + 0.0261638 DCTP + 0.0261638 DGTP + 0.0253397 DTTP + 0.000215957 Flavin adenine dinucleotide oxidized + 0.00650293 Fe2+ + 0.00756142 Fe3+ + 0.254849 L-Glutamine + 0.254849 L-Glutamate + 0.59329 Glycine + 0.208303 GTP + 47.0666 H2O + 0.0917461 L-Histidine + 0.281354 L-Isoleucine + 0.189029 Potassium + 0.436303 L-Leucine + 0.332324 L-Lysine + 0.148832 L-Methionine + 0.00840103 Magnesium + 0.000215957 5,10-Methylenetetrahydrofolate + 0.000669178 Mn2+ + 9.68419e-05 Menaquinol 8 + 0.00177318 Nicotinamide adenine dinucleotide + 0.000432883 Nicotinamide adenine dinucleotide phosphate + 0.179414 L-Phenylalanine + 0.214074 L-Proline + 0.000215957 Pyridoxal 5'-phosphate + 0.000215957 Riboflavin + 0.208977 L-Serine + 0.004201 Sulfate + 0.000215957 5,6,7,8-Tetrahydrofolate + 0.000215957 Thiamine diphosphate + 0.245675 L-Threonine + 0.0550478 L-Tryptophan + 0.133541 L-Tyrosine + 0.0968419 Undecaprenyl-diphospho-N-acetylmuramoyl-(N-acetylglucosamine)-L-ala-D-glu-meso-2,6-diaminopimeloyl-D-ala-D-ala + 0.139553 UTP + 0.409798 L-Valine + 0.000330231 Zinc => 52.2462 ADP + 52.2462 H+ + 52.242 Phosphate + 0.749462 Diphosphate